Organism: Malus domestica
Source: MapMan bin assignment (PLAZA 5.0)

Genes assigned to this bin (2):
- MD01G1182300
- MD07G1252800

MapMan bin: Cell cycle organisation > mitosis and meiosis > chromatin condensation > condensin I/II complex > component CAP-E2/SMC2
Identifier: 13.3.1.1.2
Parent bin: Cell cycle organisation > mitosis and meiosis > chromatin condensation > condensin I/II complex
